photosynthetic 3-hydroxybutanoate biosynthesis (engineered) in Microchloropsis gaditana
Subsystem of 16bestgem Nannochloropsis gaditana, a genome-scale metabolic model of Microchloropsis gaditana. It holds 4 reactions and 21 genes.

1. enolase (2PGADEHYDRAT-RXN)
   2-phospho-D-glycerate ⇌ phosphoenolpyruvate + H2O  (cytosol)
   Genes: (Naga_100009g67) or (Naga_100022g39) or (Naga_100017g85)

2. pyruvate kinase (PEPDEPHOS-RXN)
   H+ + phosphoenolpyruvate + ADP → pyruvate + ATP  (cytosol)
   Genes: (Naga_100072g23) or (Naga_100200g7) or (Naga_100197g3) or (Naga_100069g7) or (Naga_100035g36 and Naga_100200g7) or (Naga_100029g9) or (Naga_100035g36)

3. pyruvate dehydrogenase e1 component alpha subunit (PYRUVDEH-RXN)
   pyruvate + NAD+ + coenzyme A → CO2 + NADH + acetyl-CoA  (cytosol)
   Genes: (Naga_100136g4) or (Naga_101324g2) or (Naga_100008g2) or (Naga_100065g5) or (Naga_100064g27)

4. phosphoglycerate mutase (3PGAREARR-RXN)
   2-phospho-D-glycerate ⇌ 3-phospho-D-glycerate  (cytosol)
   Genes: (Naga_100069g1) or (Naga_100172g4) or (Naga_100011g26) or (Naga_100025g22) or (Naga_102489g1) or (Naga_100058g4) or (Naga_100050g24)